Glycine biosynthesis in Amphritea opalescens

Class: Amino-acid biosynthesis. Proteins placed by automatic annotation (unreviewed entries).

Sub-pathway: glycine from L-serine
Step 1 of 1: glycine hydroxymethyltransferase (EC 2.1.2.1). Genes: glyA (EH243_15240, A0A430KN10), glyA (EH243_08390, A0A430KRN3), glyA (EH243_03370, A0A430KUX1)
  (6R)-5,10-methylene-5,6,7,8-tetrahydrofolate + glycine + H2O = (6S)-5,6,7,8-tetrahydrofolate + L-serine [RHEA:15481]
